A KEGG organism pathway
Organism: Methanothermobacter sp. THM-1 (Prokaryotes > Archaea > Methanobacteriota > Methanothermobacter)
Projected from a reference pathway through KEGG orthologs, so not all of it need apply to this organism.

Genes:
  FZP57_01220: phosphate ABC transporter substrate-binding protein [K02040]
  FZP57_01225: phosphate ABC transporter substrate-binding protein [K02040]
  FZP57_05300: ATP--dephospho-CoA triphosphoribosyl transferase CitG [K05966; EC 2.4.2.52]
  FZP57_04915: P-II family nitrogen regulator [K04751]
  FZP57_04925: P-II family nitrogen regulator [K04751]
  glnA (FZP57_00480): type I glutamate--ammonia ligase [K01915; EC 6.3.1.2]
  FZP57_05550: thiolase domain-containing protein [K00626; EC 2.3.1.9]
  FZP57_05765: UDP-N-acetylglucosamine 2-epimerase (non-hydrolyzing) [K01791; EC 5.1.3.14]
  FZP57_05760: nucleotide sugar dehydrogenase [K02472; EC 1.1.1.336]

This pathway is Two-component system - Methanothermobacter sp. THM-1.
KEGG pathway mthm02020
Class: Environmental Information Processing > Signal transduction
